Sterol biosynthesis

Organism: Gossypium raimondii
Source: Plant Reactome R-GRA-1119370; GO: sterol biosynthetic process (GO:0016126)

Inferred computationally, by protein orthology, from the curated rice pathway; names of forms and residue numbers follow that pathway's proteins.

Part of: Secondary metabolism

Steps, following the curated links (steps without a link are placed after those that make their inputs):

Step 1: (4alpha)-methyl-(5alpha)-ergosta-8,14,24(28)-trien-3beta-ol+NADPH->4alpha-methylfecosterol+NADP+
Reaction: (4alpha)-methyl-(5alpha)-ergosta-8,14,24(28)-trien-3beta-ol + NADPH => 4alpha-methylfecosterol + NADP+
Location: cytosol
Catalyst: LOC105786363, Delta14-sterol reductase activity (EC 1.3.1.70)
Followed by: step 2

Step 2: 4alpha-methylfecosterol->24-methylenelophenol
Reaction: 4alpha-methylfecosterol => 24-methylenelophenol
Location: cytosol
Catalyst: LOC105798026, cholestenol delta-isomerase activity (EC 5.3.3.5)
Where:
  24-methylenelophenol = 24-methylidenelophenol
Followed by: step 3

Step 3: 24-methylenesterol C-methyltransferase
Reaction: 24-methylenelophenol + AdoMet => 24-ethylidenelophenol + AdoHcy
Location: cytosol
Catalyst: Homologues of C-methyltransferase (LOC_OS03G04340.1), 24-methylenesterol C-methyltransferase activity (EC 2.1.1.143)
Where:
  AdoMet = S-adenosyl-L-methionine zwitterion
  24-ethylidenelophenol = (Z)-24-ethylidenelophenol
  AdoHcy = S-adenosyl-L-homocysteine zwitterion
  Homologues of C-methyltransferase (LOC_OS03G04340.1) = any of LOC105769621, LOC105770011

Step 4: Farnesyl-diphosphate farnesyltransferase
Reaction: FAPP => PPi + PSQPP
Location: cytosol
Catalyst: Homologues of squalene synthetase (LOC_OS07G10130.1), obsolete farnesyl-diphosphate farnesyltransferase activity (EC 2.5.1.21)
Where:
  FAPP = 2-trans,6-trans-farnesyl diphosphate(3-)
  PSQPP = presqualene diphosphate
  Homologues of squalene synthetase (LOC_OS07G10130.1) = any of LOC105772833, LOC105795347
Followed by: step 5

Step 5: presqualene diphosphate+NAD(P)H->squalene+NAD(P)++diphosphate
Reaction: PSQPP + NAD(P)H => SQNE + NAD(P)+ + PPi
Location: cytosol
Catalyst: Homologues of squalene synthetase (LOC_OS07G10130.1), obsolete farnesyl-diphosphate farnesyltransferase activity (EC 2.5.1.21)
Where:
  NAD(P)H = any of NADH, NADPH
  SQNE = squalene
  NAD(P)+ = any of NAD+, NADP+

Step 6: Cycloartenol synthase
Reaction: SQOX => cycloartenol
Location: cytosol
Catalyst: LOC105774382, cycloartenol synthase activity (EC 5.4.99.8)
Where:
  SQOX = (S)-2,3-epoxysqualene
Followed by: step 7

Step 7: S-adenosyl-L-methionine+cycloartenol->S-adenosyl-L-homocysteine+24-methylenecycloartenol
Reaction: AdoMet + cycloartenol => AdoHcy + 24-methylenecycloartenol
Location: cytosol
Catalyst: LOC105790583, sterol 24-C-methyltransferase activity (EC 2.1.1.41)

Step 8: 5-dehydro episterol+NADPH->24-methylenecholesterol+NADP+
Reaction: 5-dehydro episterol + NADPH => 24-methylenecholesterol + NADP+
Location: cytosol
Catalyst: LOC105777576, 7-dehydrocholesterol reductase activity (EC 1.3.1.21)

Members (9): LOC105769621, LOC105770011, LOC105772833, LOC105774382, LOC105777576, LOC105786363, LOC105790583, LOC105795347, LOC105798026